Organism: Actinomadura citrea. Proteins placed by automatic annotation (unreviewed entries).

Sub-pathway: (4-hydroxyphenyl)pyruvate from prephenate (NAD(+) route)
Step 1 of 1: prephenate dehydrogenase (EC 1.3.1.12). Genes: BJ999_003135 (A0A7Y9GAB3)
  prephenate + NAD(+) = 3-(4-hydroxyphenyl)pyruvate + CO2 + NADH [RHEA:13869]

Pathway: L-tyrosine biosynthesis (amino-acid biosynthesis) in Actinomadura citrea.
